# Riok1
Organism: Mus musculus (translated from human by orthology)
Identifier: Q922Q2
Protein name: Serine/threonine-protein kinase RIO1

Regulation collected from pathway and interaction resources:
1. Csnk2a1 (Casein kinase II subunit alpha) activates Riok1 [HINT, PhosphoSite, SIGNOR; PMID 29384474, 35271311]
2. Atm (Serine-protein kinase ATM) acts on Riok1 [SPIKE; PMID 17525332]
3. Spc25 (Kinetochore protein Spc25) activates Riok1 [SIGNOR; PMID 39488790]
4. Foxp3 (Forkhead box protein P3) regulates transcription of Riok1 [HTRIdb; PMID 20554955]
5. Binding partners, no direction known: Prmt5 [HINT, IntAct; PMID 21081503, 25852190, 32707033, 33624332, 34358446, 35271311]